Organism: Pseudonocardia endophytica. Proteins placed by automatic annotation (unreviewed entries).

Sub-pathway: chorismate from D-erythrose 4-phosphate and phosphoenolpyruvate
Step 1 of 7: 3-deoxy-7-phosphoheptulonate synthase (EC 2.5.1.54). Genes: EV378_0858 (A0A4R1HUH9), EV378_2381 (A0A4R1HUZ0)
  D-erythrose 4-phosphate + phosphoenolpyruvate + H2O = 7-phospho-2-dehydro-3-deoxy-D-arabino-heptonate + phosphate [RHEA:14717]
Step 2 of 7: 3-dehydroquinate synthase (EC 4.2.3.4). Genes: aroB (EV378_6738, A0A4R1HQH3)
  7-phospho-2-dehydro-3-deoxy-D-arabino-heptonate = 3-dehydroquinate + phosphate [RHEA:21968]
Step 3 of 7: 3-dehydroquinate dehydratase (EC 4.2.1.10). Genes: aroQ (EV378_3810, A0A4R1HCV4), EV378_1007 (A0A4R1HRJ7)
  3-dehydroquinate = 3-dehydroshikimate + H2O [RHEA:21096]
Step 5 of 7: shikimate kinase (EC 2.7.1.71). Genes: aroK (EV378_6737, A0A4R1HSB1)
  shikimate + ATP = 3-phosphoshikimate + ADP + H(+) [RHEA:13121]
Step 6 of 7: 3-phosphoshikimate 1-carboxyvinyltransferase (EC 2.5.1.19). Genes: aroA (EV378_4544, A0A4R1HIA3)
  3-phosphoshikimate + phosphoenolpyruvate = 5-O-(1-carboxyvinyl)-3-phosphoshikimate + phosphate [RHEA:21256]
Step 7 of 7: chorismate synthase (EC 4.2.3.5). Genes: aroC (EV378_6736, A0A4R1HL86)
  5-O-(1-carboxyvinyl)-3-phosphoshikimate = chorismate + phosphate [RHEA:21020]

Pathway: chorismate biosynthesis (metabolic intermediate biosynthesis) in Pseudonocardia endophytica.
